NADH dehydrogenase in Cylindrospermum stagnale PCC 7417

Genome GCF_000317535.1 (Cyanobacteriota); 12 of 15 orthologous groups present.

- NuoB, NADH:ubiquinone oxidoreductase 20 kD subunit (chain B) or related Fe-S oxidoreductase (COG0377; EC 7.1.1.2): CYLST_RS20300 (WP_015209615.1, 245 aa)
- NuoD, NADH:ubiquinone oxidoreductase 49 kD subunit (chain D) (COG0649; EC 7.1.1.2): CYLST_RS22025 (WP_015209947.1, 394 aa)
- NuoK, NADH:ubiquinone oxidoreductase subunit 11 or 4L (chain K) (COG0713; EC 7.1.1.2): CYLST_RS19705 (WP_015209496.1, 101 aa)
- NuoA, NADH:ubiquinone oxidoreductase subunit 3 (chain A) (COG0838; EC 7.1.1.2): CYLST_RS20295 (WP_015209614.1, 120 aa)
- NuoJ, NADH:ubiquinone oxidoreductase subunit 6 (chain J) (COG0839; EC 7.1.1.2): CYLST_RS19700 (WP_172642195.1, 198 aa)
- NuoC, NADH:ubiquinone oxidoreductase 27 kD subunit (chain C) (COG0852; EC 7.1.1.2): CYLST_RS20305 (WP_015209616.1, 175 aa)
- NuoH, NADH:ubiquinone oxidoreductase subunit 1 (chain H) (COG1005; EC 7.1.1.2): CYLST_RS19690 (WP_015209493.1, 372 aa)
- NuoN, NADH:ubiquinone oxidoreductase subunit 2 (chain N) (COG1007; EC 7.1.1.2): CYLST_RS29520 (WP_015211402.1, 520 aa)
- NuoM, NADH:ubiquinone oxidoreductase subunit 4 (chain M) (COG1008; EC 7.1.1.2): CYLST_RS04220 (WP_015206467.1, 500 aa), CYLST_RS14695 (WP_015208512.1, 537 aa), CYLST_RS14720 (WP_015208516.1, 562 aa), CYLST_RS17890 (WP_015209128.1, 524 aa), CYLST_RS18530 (WP_015209257.1, 500 aa)
- NuoL, Membrane H+-translocase/NADH:ubiquinone oxidoreductase subunit 5 (chain L)/Multisubunit Na+/H+ antiporter, MnhA subunit (COG1009; EC 7.1.1.2): CYLST_RS04225 (WP_015206468.1, 619 aa), CYLST_RS17880 (WP_015209126.1, 700 aa), CYLST_RS18525 (WP_015209256.1, 618 aa)
- NuoI, Formate hydrogenlyase subunit 6/NADH:ubiquinone oxidoreductase 23 kD subunit (chain I) (COG1143; EC 7.1.1.2): CYLST_RS02930 (WP_015206210.1, 75 aa), CYLST_RS04125 (WP_015206448.1, 201 aa), CYLST_RS19255 (WP_015209402.1, 134 aa), CYLST_RS19695 (WP_015209494.1, 193 aa), CYLST_RS25665 (WP_015210660.1, 114 aa)
- NuoE, NADH:ubiquinone oxidoreductase 24 kD subunit (chain E) (COG1905; EC 7.1.1.2): CYLST_RS24215 (WP_015210379.1, 229 aa), CYLST_RS25600 (WP_015210647.1, 179 aa)
Not found in this genome: NuoG (COG1034), NuoF (COG1894), NDUFA12 (COG3761)
